Organism: Thermobaculum terrenum ATCC BAA-798. Proteins placed by automatic annotation (unreviewed entries).

Sub-pathway: 1-deoxy-D-xylulose 5-phosphate from D-glyceraldehyde 3-phosphate and pyruvate
Step 1 of 1: 1-deoxy-D-xylulose-5-phosphate synthase (EC 2.2.1.7). Genes: dxs (Tter_1852, D1CD93)
  D-glyceraldehyde 3-phosphate + pyruvate + H(+) = 1-deoxy-D-xylulose 5-phosphate + CO2 [RHEA:12605]

Pathway: 1-deoxy-D-xylulose 5-phosphate biosynthesis (metabolic intermediate biosynthesis) in Thermobaculum terrenum ATCC BAA-798.
